Glycine, serine, alanine, and threonine metabolism in Tsukamurella tyrosinosolvens DSM 44234
Subsystem of EMBL GEMs Tsukamurella tyrosinosolvens DSM 44234, a genome-scale metabolic model of Tsukamurella tyrosinosolvens DSM 44234. It holds 3 reactions and 2 genes.
The model file names no subsystems; reactions are grouped by the subsystem or pathway that their identifiers have in BiGG, VMH, KEGG or MetaCyc, so a group may be only a fragment of its pathway.

1. HSDx, EC 1.1.1.3
   L-Homoserine + Nicotinamide adenine dinucleotide <-> L-Aspartate 4-semialdehyde + H+ + Nicotinamide adenine dinucleotide - reduced  (cytosol)
   Genes: ABUE39_RS06320 [WP_068524637_1]

2. L-allo-Threonine Aldolase (THRA2i), EC 4.1.2.5
   L-Allo-threonine -> Acetaldehyde + Glycine  (cytosol)
   Genes: ABUE39_RS25375 [WP_068526566_1]

3. Threonine aldolase (THRAi), EC 4.1.2.5
   L-Threonine -> Acetaldehyde + Glycine  (cytosol)
   Genes: ABUE39_RS25375 [WP_068526566_1]